Ligand: Wnt2b
Organism: Rattus norvegicus

Receptors in cell-cell communication lists:
- Fzd3: listed by ConnectomeDB2025; inferred from the human pair; PMID 39229119
- Fzd4 (Frizzled-4): listed by ConnectomeDB2025; inferred from the human pair; PMID 21856951, 31359032
- Fzd5 (Frizzled-5): listed by ConnectomeDB2025; inferred from the human pair; PMID 21856951
- Fzd6: listed by ConnectomeDB2025; inferred from the human pair; PMID 39229119
- Fzd7: listed by ConnectomeDB2025; inferred from the human pair; PMID 25892522
- Fzd8 (Frizzled-8): listed by ConnectomeDB2025; inferred from the human pair; PMID 39229119
- Ror2: listed by ConnectomeDB2025; inferred from the human pair; PMID 39229119